Organism: Oryza rufipogon
Source: OrufipogonCyc enzyme list, placed on PMN pathways by enzyme name (computationally predicted pathway/genome database)

Reactions in order:
1. α-D-galactopyranose + ATP => H+ + α-D-galactose 1-phosphate + ADP (EC 2.7.1.6)
   enzyme: galactokinase, encoded by ORUFI03G41660
2. H+ + α-D-galactose 1-phosphate + UTP => UDP-α-D-galactose + diphosphate (EC 2.7.7.10, 2.7.7.64)
   enzyme: UDP-galactose pyrophosphorylase, encoded by ORUFI06G28360, ORUFI07G04310
3. UDP-α-D-galactose <=> UDP-α-D-glucose (EC 5.1.3.2)
   enzyme: UDP-glucose 4-epimerase, encoded by ORUFI09G18460, ORUFI01G11100, ORUFI08G14470, ORUFI05G30110, ORUFI09G06080

Genes (8): ORUFI03G41660, ORUFI06G28360, ORUFI07G04310, ORUFI09G18460, ORUFI01G11100, ORUFI08G14470, ORUFI05G30110, ORUFI09G06080

This is the pathway D-galactose detoxification

Identifier: PWY-3821
Synonyms: UDP-D-galatose biosynthesis (from D-galactose)
Pathway class: Detoxification
Linked pathways: UDP-α-D-glucose -> UDP-α-D-xylose biosynthesis -> sucrose biosynthesis I (from photosynthesis)
Evidence in the reference record: computational

Summary (from the reference record of this pathway):
Even at low concentrations, free galactose and its derivatives are toxic to plants. This has been shown to be due to the inhibition of incorporation of glucose into cellulose, which in turns results in an inhibition of elongation of growth. However the molecular basis galactose toxicity is unclear. Feeding inhibitory concentrations of external galactose to intact roots is linked to an increase in galactose-1-phosphate but a decrease of UDP-galactose. It was shown that galactose-1-phosphate can act as a competitive inhibitor of UTP:glucose-1-phosphate uridyl transferase thereby inhibiting the formation of UDP-glucose, a precursor of cellulose biosynthesis (note that it was subsequently argued that the concentration of galactose-1-phosphate used in the experiment is unlikely to be physiological [PMID 9225860]. Other studies using galactose-resistant cell lines offered UDP-galactose as the main toxic metabolite (resistant lines were characterized by increased levels of UDP-galactose-4-epimerase). Irrespective of the exact mode of toxicity, plants must exercise a tight control over the levels of free galactose and its phosphorylated derivatives. Although galactose degradation is often understood to occur via the transfer of the UDP moiety of UDP-glucose to galactose-1-phosphate to form UDP-galactose (Leloir pathway, see galactose degradation I (Leloir pathway)), the degradation of galactose has also been shown in plants to occur via the conversion of galactose-1-phosphate to UDP-galactose by an uridyltransferase using UTP as uridine diphosphate source. The uridylation of galactose-1-phosphate is followed by the epimerization of UDP-galactose into UDP-glucose which is thought to play a central role as 'branch point' metabolite (formation of glucose-1-phosphate for energy needs, synthesis of transportable sucrose, or cell-wall synthesis in developing seedlings).
